A KEGG organism pathway
Organism: Capnocytophaga sp. H4358 (Prokaryotes > Bacteria > Bacteroidota > Capnocytophaga)
The steps and any description are KEGG's general ones. This genome's genes are matched to them by orthology.

Genes:
  CGC49_10015: phosphopyruvate hydratase [K01689; EC 4.2.1.11]
  CGC49_10705: polyribonucleotide nucleotidyltransferase [K00962; EC 2.7.7.8]
  rnr (CGC49_06010): ribonuclease R [K12573; EC 3.1.13.1]
  CGC49_10895: ATP-dependent RNA helicase [K05592; EC 5.6.2.7]
  CGC49_10825: recombinase RecQ [K03654; EC 5.6.2.4]
  recQ (CGC49_10270): DNA helicase RecQ [K03654; EC 5.6.2.4]
  CGC49_00975: transcription termination factor Rho [K03628]
  rny (CGC49_07730): ribonuclease Y [K18682; EC 3.1.-.-]
  pfkA (CGC49_00800): 6-phosphofructokinase [K00850; EC 2.7.1.11]
  CGC49_06875: molecular chaperone DnaK [K04043]
  groL (CGC49_06995): molecular chaperone GroEL [K04077; EC 5.6.1.7]
  ppk1 (CGC49_00190): polyphosphate kinase 1 [K00937; EC 2.7.4.1]
  CGC49_10505: tRNA nucleotidyltransferase [K00970; EC 2.7.7.19]

The pathway described above: RNA degradation - Capnocytophaga sp. H4358
KEGG pathway caph03018
Class: Genetic Information Processing > Folding, sorting and degradation

The correct processing, quality control and turnover of cellular RNA molecules are critical to many aspects in the expression of genetic information. In eukaryotes, two major pathways of mRNA decay exist and both pathways are initiated by poly(A) shortening of the mRNA. In the 5' to 3' pathway, this is followed by decapping which then permits the 5' to 3' exonucleolytic degradation of transcripts. In the 3' to 5' pathway, the exosome, a large multisubunit complex, plays a key role. The exosome exists in archaeal cells, too. In bacteria, endoribonuclease E, a key enzyme involved in RNA decay and processing, organizes a protein complex called degradosome. RNase E or R interacts with the phosphate-dependent exoribonuclease polynucleotide phosphorylase, DEAD-box helicases, and additional factors in the RNA-degrading complex.
